L-proline biosynthesis in Plasmodium chabaudi chabaudi

Class: Amino-acid biosynthesis. Proteins placed by automatic annotation (unreviewed entries).

Sub-pathway: L-proline from L-glutamate 5-semialdehyde
Step 1 of 1: pyrroline-5-carboxylate reductase (EC 1.5.1.2). Genes: PCHAS_1133700 (A0A4V0K9J6)
  L-proline + NADP(+) = (S)-1-pyrroline-5-carboxylate + NADPH + 2 H(+) [RHEA:14109]
